# Porphyrin metabolism - Acaryochloris sp. 'Moss Beach'
KEGG pathway acam00860
Organism: Acaryochloris sp. 'Moss Beach' (Prokaryotes > Bacteria > Cyanobacteriota > Acaryochloris)
Derived from the reference map by orthology, which does not show that the pathway is active here.
Class: Metabolism > Metabolism of cofactors and vitamins

[Heme biosynthesis, plants and bacteria, glutamate => heme (module M00121, complete in this genome)]
Step 1: L-Glutamate => L-Glutamyl-tRNA(Glu). tRNA(Glu) + L-Glutamate + ATP <=> L-Glutamyl-tRNA(Glu) + Diphosphate + AMP (R05578, EC 6.1.1.17). Catalysed by glutamyl-tRNA synthetase: HRE53_20880.
Step 2: L-Glutamyl-tRNA(Glu) => (S)-4-Amino-5-oxopentanoate. L-Glutamyl-tRNA(Glu) + NADPH + H+ <=> (S)-4-Amino-5-oxopentanoate + tRNA(Glu) + NADP+ (R04109, EC 1.2.1.70). Catalysed by glutamyl-tRNA reductase: HRE53_24560.
Step 3: (S)-4-Amino-5-oxopentanoate => 5-Aminolevulinate. 5-Aminolevulinate <=> (S)-4-Amino-5-oxopentanoate (R02272, EC 5.4.3.8). Catalysed by glutamate-1-semialdehyde 2,1-aminomutase: hemL (HRE53_03920).
Step 4: 5-Aminolevulinate => Porphobilinogen. 2 5-Aminolevulinate <=> Porphobilinogen + 2 H2O (R00036, EC 4.2.1.24). Catalysed by porphobilinogen synthase: hemB (HRE53_12300), hemB (HRE53_20000).
Step 5: Porphobilinogen => Hydroxymethylbilane. 4 Porphobilinogen + H2O <=> Hydroxymethylbilane + 4 Ammonia (R00084, EC 2.5.1.61). Catalysed by hydroxymethylbilane synthase: hemC (HRE53_16230).
Step 6: Hydroxymethylbilane => Uroporphyrinogen III. Hydroxymethylbilane <=> Uroporphyrinogen III + H2O (R03165, EC 4.2.1.75). Catalysed by uroporphyrinogen-III synthase: HRE53_05085; uroporphyrinogen III methyltransferase / synthase: cobA (HRE53_19200).
Step 7: Uroporphyrinogen III => Coproporphyrinogen III. Uroporphyrinogen III <=> Coproporphyrinogen III + 4 CO2 (R03197, EC 4.1.1.37). Catalysed by uroporphyrinogen decarboxylase: HRE53_25170.
Step 8: Coproporphyrinogen III => Protoporphyrinogen IX. Coproporphyrinogen III + Oxygen <=> Protoporphyrinogen IX + 2 CO2 + 2 H2O (R03220, EC 1.3.3.3). Catalysed by coproporphyrinogen III oxidase: hemF (HRE53_23385).
Step 9: Protoporphyrinogen IX => Protoporphyrin. Protoporphyrinogen IX + 3 Acceptor <=> Protoporphyrin + 3 Reduced acceptor (R12605, EC 1.3.99.-). Catalysed by protoporphyrinogen IX oxidase: hemJ (HRE53_11090).
Step 10: Protoporphyrin => Heme. Protoporphyrin + Fe2+ <=> Heme + 2 H+ (R00310, EC 4.98.1.1). Catalysed by protoporphyrin/coproporphyrin ferrochelatase: HRE53_07605.

[Cobalamin biosynthesis, anaerobic, uroporphyrinogen III => sirohydrochlorin => cobyrinate a,c-diamide (module M00924, partly present)]
Step 1: Uroporphyrinogen III => Precorrin 2. 2 S-Adenosyl-L-methionine + Uroporphyrinogen III <=> 2 S-Adenosyl-L-homocysteine + Precorrin 2 (R03194, EC 2.1.1.107). Catalysed by uroporphyrin-III C-methyltransferase: cobA (HRE53_18160); uroporphyrinogen III methyltransferase / synthase: cobA.
Step 2: Precorrin 2 => Sirohydrochlorin. Reaction R03947. No gene is listed for this step.
Step 3: Sirohydrochlorin => Cobalt-sirohydrochlorin. Sirohydrochlorin + Cobalt ion <=> Cobalt-sirohydrochlorin + 2 H+ (R05807, EC 4.99.1.3). Catalysed by sirohydrochlorin cobaltochelatase: HRE53_07835, HRE53_18165.
Step 4: Cobalt-sirohydrochlorin => Cobalt-factor III. Cobalt-sirohydrochlorin + S-Adenosyl-L-methionine <=> Cobalt-factor III + S-Adenosyl-L-homocysteine (R05808, EC 2.1.1.151). Catalysed by precorrin-2/cobalt-factor-2 C20-methyltransferase: HRE53_07050.
Step 5: Cobalt-factor III => Cobalt-precorrin 4. Reaction R11580. No gene is listed for this step.
Step 6: Cobalt-precorrin 4 => Cobalt-precorrin 5A. Cobalt-precorrin 4 + S-Adenosyl-L-methionine <=> Cobalt-precorrin 5A + S-Adenosyl-L-homocysteine (R05810, EC 2.1.1.271). Catalysed by precorrin-4/cobalt-precorrin-4 C11-methyltransferase: cobM (HRE53_19535).
Step 7: Cobalt-precorrin 5A => Cobalt-precorrin 5B. Reaction R07772. No gene is listed for this step.
Step 8: Cobalt-precorrin 5B => Cobalt-precorrin 6. Cobalt-precorrin 5B + S-Adenosyl-L-methionine <=> Cobalt-precorrin 6 + S-Adenosyl-L-homocysteine (R07773, EC 2.1.1.195). Catalysed by cobalt-precorrin-5B (C1)-methyltransferase: HRE53_17500.
Step 9: Cobalt-precorrin 6 => Cobalt-dihydro-precorrin 6. Cobalt-precorrin 6 + NADH + H+ <=> Cobalt-dihydro-precorrin 6 + NAD+ (R05812, EC 1.3.1.106). Catalysed by precorrin-6A/cobalt-precorrin-6A reductase: HRE53_11355.
Step 10: Cobalt-dihydro-precorrin 6 => Cobalt-precorrin 7. Cobalt-dihydro-precorrin 6 + S-Adenosyl-L-methionine <=> Cobalt-precorrin 7 + S-Adenosyl-L-homocysteine + CO2 (R07774, EC 2.1.1.196). Catalysed by precorrin-6B C5,15-methyltransferase / cobalt-precorrin-6B C5,C15-methyltransferase: cbiE (HRE53_14995).
Step 11: Cobalt-precorrin 7 => Cobalt-precorrin 8. Cobalt-precorrin 7 + S-Adenosyl-L-methionine <=> Cobalt-precorrin 8 + S-Adenosyl-L-homocysteine (R07775, EC 2.1.1.289). Catalysed by precorrin-6B C5,15-methyltransferase / cobalt-precorrin-6B C5,C15-methyltransferase: cbiE.
Step 12: Cobalt-precorrin 8 <=> Cobyrinate (R05814, EC 5.4.99.60). Catalysed by precorrin-8X/cobalt-precorrin-8 methylmutase: HRE53_14990.
Step 13: Cobyrinate => Cob(II)yrinate a,c diamide. Cobyrinate + 2 L-Glutamine + 2 ATP + 2 H2O <=> Cob(II)yrinate a,c diamide + 2 L-Glutamate + 2 ADP + 2 Orthophosphate (R05815, EC 6.3.5.11). Catalysed by cobyrinic acid a,c-diamide synthase: HRE53_11450.

[Cobalamin biosynthesis, cobyrinate a,c-diamide => cobalamin (module M00122, partly present)]
Step 1: Cob(II)yrinate a,c diamide => Adenosyl cobyrinate a,c diamide. 2 ATP + 2 Cob(II)yrinate a,c diamide + [Reduced NADPH---hemoprotein reductase] <=> 2 Triphosphate + 2 Adenosyl cobyrinate a,c diamide + [Oxidized NADPH---hemoprotein reductase] (R12184, EC 2.5.1.17). Catalysed by cob(I)alamin adenosyltransferase: HRE53_11340; cob(I)alamin adenosyltransferase: cobO (HRE53_19040), HRE53_02660.
Step 2: Adenosyl cobyrinate a,c diamide => Adenosyl cobyrinate hexaamide. Adenosyl cobyrinate a,c diamide + 4 L-Glutamine + 4 ATP + 4 H2O <=> Adenosyl cobyrinate hexaamide + 4 L-Glutamate + 4 Orthophosphate + 4 ADP (R05225, EC 6.3.5.10). Catalysed by adenosylcobyric acid synthase: HRE53_18625.
Step 3: Adenosyl cobyrinate hexaamide => Adenosyl cobinamide. ATP + Adenosyl cobyrinate hexaamide + (R)-1-Aminopropan-2-ol <=> ADP + Orthophosphate + Adenosyl cobinamide (R07302, EC 6.3.1.10). Catalysed by adenosylcobinamide-phosphate synthase: HRE53_13355.
Step 4: Adenosyl cobinamide => Adenosyl cobinamide phosphate. Adenosyl cobinamide + ATP <=> Adenosyl cobinamide phosphate + ADP (R05221, EC 2.7.1.156). Catalysed by adenosylcobinamide kinase / adenosylcobinamide-phosphate guanylyltransferase: cobU (HRE53_24645). Alternatively: Adenosyl cobinamide + GTP <=> Adenosyl cobinamide phosphate + GDP (R06558, EC 2.7.1.156). Catalysed by adenosylcobinamide kinase / adenosylcobinamide-phosphate guanylyltransferase: cobU.
Alternative to steps 3-4: Adenosyl cobyrinate hexaamide => Adenosyl cobinamide phosphate. Adenosyl cobyrinate hexaamide + D-1-Aminopropan-2-ol O-phosphate + ATP <=> Adenosyl cobinamide phosphate + ADP + Orthophosphate (R06529, EC 6.3.1.10). Catalysed by adenosylcobinamide-phosphate synthase: HRE53_13355.
Step 5: Adenosyl cobinamide phosphate => Adenosine-GDP-cobinamide. Adenosyl cobinamide phosphate + GTP <=> Adenosine-GDP-cobinamide + Diphosphate (R05222, EC 2.7.7.62). Catalysed by adenosylcobinamide kinase / adenosylcobinamide-phosphate guanylyltransferase: cobU.
Step 6: New starting compound: Dimethylbenzimidazole => N1-(5-Phospho-alpha-D-ribosyl)-5,6-dimethylbenzimidazole. Reaction R04148. No gene is listed for this step.
Step 7: N1-(5-Phospho-alpha-D-ribosyl)-5,6-dimethylbenzimidazole => alpha-Ribazole. Reaction R04594. No gene is listed for this step.
Step 8: Adenosine-GDP-cobinamide + alpha-Ribazole => Cobamide coenzyme. Cobamide coenzyme + GMP <=> Adenosine-GDP-cobinamide + alpha-Ribazole (R05223, EC 2.7.8.26). Catalysed by adenosylcobinamide-GDP ribazoletransferase: HRE53_06415.

[Cobalamin biosynthesis, aerobic, uroporphyrinogen III => precorrin 2 => cobyrinate a,c-diamide (module M00925, partly present)]
Step 1: Uroporphyrinogen III => Precorrin 2. Reaction R03194 (cobA), as in step 1 of module M00924.
Step 2: Precorrin 2 => Precorrin 3A. S-Adenosyl-L-methionine + Precorrin 2 <=> S-Adenosyl-L-homocysteine + Precorrin 3A + H+ (R03948, EC 2.1.1.130). Catalysed by precorrin-2/cobalt-factor-2 C20-methyltransferase: HRE53_07050.
Step 3: Precorrin 3A => Precorrin 3B. Reaction R05217. No gene is listed for this step.
Step 4: Precorrin 3B => Precorrin 4. Reaction R05180. No gene is listed for this step.
Step 5: Precorrin 4 => Precorrin 5. S-Adenosyl-L-methionine + Precorrin 4 <=> S-Adenosyl-L-homocysteine + Precorrin 5 (R05181, EC 2.1.1.133). Catalysed by precorrin-4/cobalt-precorrin-4 C11-methyltransferase: cobM.
Step 6: Precorrin 5 => Precorrin 6X. Reaction R05219. No gene is listed for this step.
Step 7: Precorrin 6X => Precorrin 6Y. Precorrin 6Y + NADP+ <=> Precorrin 6X + NADPH + H+ (R05150, EC 1.3.1.54). Catalysed by precorrin-6A/cobalt-precorrin-6A reductase: HRE53_11355.
Step 8: Precorrin 6Y => Precorrin 8X. 2 S-Adenosyl-L-methionine + Precorrin 6Y <=> 2 S-Adenosyl-L-homocysteine + Precorrin 8X + CO2 (R05149, EC 2.1.1.132). Catalysed by precorrin-6B C5,15-methyltransferase / cobalt-precorrin-6B C5,C15-methyltransferase: cbiE.
Step 9: Precorrin 8X <=> Hydrogenobyrinate (R05177, EC 5.4.99.61). Catalysed by precorrin-8X/cobalt-precorrin-8 methylmutase: HRE53_14990.
Step 10: Hydrogenobyrinate => Hydrogenobyrinate a,c diamide. Hydrogenobyrinate + 2 L-Glutamine + 2 ATP + 2 H2O <=> Hydrogenobyrinate a,c diamide + 2 Orthophosphate + 2 L-Glutamate + 2 ADP (R05224, EC 6.3.5.9). Catalysed by cobyrinic acid a,c-diamide synthase: HRE53_11450.
Step 11: Hydrogenobyrinate a,c diamide => Cob(II)yrinate a,c diamide. Hydrogenobyrinate a,c diamide + Cobalt ion + ATP + H2O <=> Cob(II)yrinate a,c diamide + Orthophosphate + ADP + H+ (R05227, EC 6.6.1.2). Catalysed by cobaltochelatase CobN: cobN (HRE53_17520).

[Further reactions]
Coproporphyrin III => Fe-coproporphyrin III. Fe-coproporphyrin III + 2 H+ <=> Coproporphyrin III + Fe2+ (R11329, EC 4.99.1.9). Catalysed by protoporphyrin/coproporphyrin ferrochelatase: HRE53_07605.
Cob(I)yrinate a,c diamide => Adenosyl cobyrinate a,c diamide. Cob(I)yrinate a,c diamide + ATP <=> Adenosyl cobyrinate a,c diamide + Triphosphate (R05220, EC 2.5.1.17). Catalysed by cob(I)alamin adenosyltransferase: HRE53_11340; cob(I)alamin adenosyltransferase: cobO, HRE53_02660.
Uroporphyrinogen I => Coproporphyrinogen I. Uroporphyrinogen I <=> Coproporphyrinogen I + 4 CO2 (R04972, EC 4.1.1.37). Catalysed by uroporphyrinogen decarboxylase: HRE53_25170.
Protoporphyrin => Magnesium protoporphyrin. ATP + Protoporphyrin + Magnesium cation + H2O <=> ADP + Orthophosphate + Magnesium protoporphyrin + 2 H+ (R03877, EC 6.6.1.1). Catalysed by magnesium chelatase subunit H: HRE53_01705; magnesium chelatase subunit I: bchI (HRE53_21270).
Magnesium protoporphyrin => Magnesium protoporphyrin monomethyl ester. S-Adenosyl-L-methionine + Magnesium protoporphyrin <=> S-Adenosyl-L-homocysteine + Magnesium protoporphyrin monomethyl ester (R04237, EC 2.1.1.11). Catalysed by magnesium-protoporphyrin O-methyltransferase: HRE53_15040.
Magnesium protoporphyrin monomethyl ester => 13(1)-Hydroxy-magnesium-protoporphyrin IX 13-monomethyl ester. Magnesium protoporphyrin monomethyl ester + NADPH + H+ + Oxygen <=> 13(1)-Hydroxy-magnesium-protoporphyrin IX 13-monomethyl ester + NADP+ + H2O (R06265, EC 1.14.13.81). Catalysed by magnesium-protoporphyrin IX monomethyl ester (oxidative) cyclase: acsF (HRE53_09085).
13(1)-Hydroxy-magnesium-protoporphyrin IX 13-monomethyl ester => 13(1)-Oxo-magnesium-protoporphyrin IX 13-monomethyl ester. 13(1)-Hydroxy-magnesium-protoporphyrin IX 13-monomethyl ester + NADPH + H+ + Oxygen <=> 13(1)-Oxo-magnesium-protoporphyrin IX 13-monomethyl ester + NADP+ + 2 H2O (R06266, EC 1.14.13.81). Catalysed by magnesium-protoporphyrin IX monomethyl ester (oxidative) cyclase: acsF.
13(1)-Oxo-magnesium-protoporphyrin IX 13-monomethyl ester => Divinylprotochlorophyllide. 13(1)-Oxo-magnesium-protoporphyrin IX 13-monomethyl ester + NADPH + H+ + Oxygen <=> Divinylprotochlorophyllide + NADP+ + 2 H2O (R06267, EC 1.14.13.81). Catalysed by magnesium-protoporphyrin IX monomethyl ester (oxidative) cyclase: acsF.
Protochlorophyllide => Chlorophyllide. Chlorophyllide + NADP+ <=> Protochlorophyllide + NADPH + H+ (R03845, EC 1.3.1.33). Catalysed by protochlorophyllide reductase: HRE53_04445.
Chlorophyllide => Chlorophyll a. Chlorophyllide + Phytyl diphosphate <=> Chlorophyll a + Diphosphate (R06284, EC 2.5.1.62). Catalysed by chlorophyll/bacteriochlorophyll a synthase: chlG (HRE53_03560).
Bacteriochlorophyllide b => Geranylgeranyl bacteriochlorophyllide b. Bacteriochlorophyllide b + Geranylgeranyl diphosphate <=> Geranylgeranyl bacteriochlorophyllide b + Diphosphate (R11517, EC 2.5.1.133). Catalysed by chlorophyll/bacteriochlorophyll a synthase: chlG.
Bacteriochlorophyllide a => Geranylgeranyl bacteriochlorophyllide a. Geranylgeranyl diphosphate + Bacteriochlorophyllide a <=> Geranylgeranyl bacteriochlorophyllide a + Diphosphate (R11514, EC 2.5.1.133). Catalysed by chlorophyll/bacteriochlorophyll a synthase: chlG.
Chlorophyllide b => Chlorophyll b. Chlorophyllide b + Phytyl diphosphate <=> Chlorophyll b + Diphosphate (R09067, EC 2.5.1.62). Catalysed by chlorophyll/bacteriochlorophyll a synthase: chlG.
Protochlorophyllide => Chlorophyllide. Chlorophyllide + Oxidized ferredoxin + 2 ADP + 2 Orthophosphate <=> Protochlorophyllide + Reduced ferredoxin + 2 ATP + 2 H2O (R06282, EC 1.3.7.7). Catalysed by light-independent protochlorophyllide reductase subunit L: HRE53_05365; light-independent protochlorophyllide reductase subunit N: HRE53_05360; light-independent protochlorophyllide reductase subunit B: HRE53_05785.
Divinylprotochlorophyllide => Divinyl chlorophyllide a. Divinyl chlorophyllide a + NADP+ <=> Divinylprotochlorophyllide + NADPH + H+ (R06286, EC 1.3.1.33). Catalysed by protochlorophyllide reductase: HRE53_04445.
Divinyl chlorophyllide a => Chlorophyllide. Divinyl chlorophyllide a + NADPH + H+ <=> Chlorophyllide + NADP+ (R06272, EC 1.3.1.75). Catalysed by divinyl chlorophyllide a 8-vinyl-reductase: HRE53_09605.
Divinylprotochlorophyllide => Protochlorophyllide. Divinylprotochlorophyllide + NADPH + H+ <=> Protochlorophyllide + NADP+ (R06896, EC 1.3.1.75). Catalysed by divinyl chlorophyllide a 8-vinyl-reductase: HRE53_09605.
Divinylprotochlorophyllide => Protochlorophyllide. Protochlorophyllide + 2 Oxidized ferredoxin <=> Divinylprotochlorophyllide + 2 Reduced ferredoxin + 2 H+ (R11519, EC 1.3.7.13). Catalysed by 3,8-divinyl protochlorophyllide a 8-vinyl-reductase (ferredoxin): HRE53_11305.
Fe2+ => Fe3+. Oxygen + 4 Fe2+ + 4 H+ <=> 4 Fe3+ + 2 H2O (R00078, EC 1.16.3.1). Catalysed by bacterioferritin: HRE53_14075.
Biliverdin => (3Z)-Phycocyanobilin. Biliverdin + 4 Reduced ferredoxin <=> (3Z)-Phycocyanobilin + 4 Oxidized ferredoxin (R05817, EC 1.3.7.5). Catalysed by phycocyanobilin:ferredoxin oxidoreductase: HRE53_03060.
Heme => Heme O. Heme + H2O + trans,trans-Farnesyl diphosphate <=> Heme O + Diphosphate (R07411, EC 2.5.1.141). Catalysed by heme o synthase: HRE53_19340.
Heme O => Heme A. Heme O + H2O + 2 Acceptor <=> Heme A + 2 Reduced acceptor (R07412, EC 1.17.99.9). Catalysed by heme a synthase: HRE53_19345.
Heme => Biliverdin + Fe2+. Heme + 6 Reduced ferredoxin + 3 Oxygen + 6 H+ <=> Biliverdin + Fe2+ + CO + 6 Oxidized ferredoxin + 3 H2O (R11579, EC 1.14.15.20). Catalysed by heme oxygenase (biliverdin-producing, ferredoxin): HRE53_02585.
Heme => Biliverdin-IX-delta + Fe2+. Heme + 3 Reduced acceptor + 3 Oxygen <=> Biliverdin-IX-delta + CO + Fe2+ + 3 Acceptor + 3 H2O (R11816, EC 1.14.99.58). Catalysed by heme oxygenase (biliverdin-IX-beta and delta-forming): HRE53_00355.
Heme => Biliverdin-IX-beta + Fe2+. Heme + 3 Reduced acceptor + 3 Oxygen <=> Biliverdin-IX-beta + CO + Fe2+ + 3 Acceptor + 3 H2O (R11817, EC 1.14.99.58). Catalysed by heme oxygenase (biliverdin-IX-beta and delta-forming): HRE53_00355.
Cob(I)alamin => Cobamide coenzyme. ATP + Cob(I)alamin <=> Triphosphate + Cobamide coenzyme (R01492, EC 2.5.1.17). Catalysed by cob(I)alamin adenosyltransferase: HRE53_11340; cob(I)alamin adenosyltransferase: cobO, HRE53_02660.
Cobinamide => Adenosyl cobinamide. ATP + Cobinamide <=> Triphosphate + Adenosyl cobinamide (R07268, EC 2.5.1.17). Catalysed by cob(I)alamin adenosyltransferase: HRE53_11340; cob(I)alamin adenosyltransferase: cobO, HRE53_02660.

[Modules complete in this genome]
Heme biosynthesis, plants and bacteria, glutamate => heme (M00121)
